# Chromatin organisation > DNA methylation > RNA-directed DNA methylation (RdDM) pathway > non-canonical RdDM pathway > siRNA-binding factor (AGO2)

Organism: Eucalyptus grandis
Source: MapMan bin assignment (PLAZA 5.0)

Genes assigned to this bin (4):
Eucgr.D00109 LOC104442472 LOC104440664 LOC104442832

Identifier: 12.5.1.15.2
Parent bin: Chromatin organisation > DNA methylation > RNA-directed DNA methylation (RdDM) pathway > non-canonical RdDM pathway
